Pathway: Degradation of flavonoids - Prevotella herbatica
KEGG pathway pher00946
Organism: Prevotella herbatica (Prokaryotes > Bacteria > Bacteroidota > Prevotella)
The steps and any description are KEGG's general ones. This genome's genes are matched to them by orthology.
Class: Metabolism > Biosynthesis of other secondary metabolites

Flavonoids are polyphenolic compounds with the C6-C3-C6 skeleton structure. Natural flavonoids, including their O-glycoside and C-glycoside forms, are synthesized as plant secondary metabolites and thus ubiquitously found in foods of plant origin. Because of the potential health benefits of dietary flavonoids, there has been much interest in characterizing the involvement of gut microbiome and identifying key metabolites and their interactions. For example, equol metabolized from soy products is known to have estrogenic activity.

Reactions
* Daidzin => Daidzein. Daidzin + H2O <=> Daidzein + beta-D-Glucose (R13051, EC 3.2.1.21). Catalysed by beta-glucosidase: prwr041_04350, prwr041_07110, prwr041_11960, prwr041_11970, prwr041_12800, prwr041_12900, prwr041_13590, prwr041_15770, xloA (prwr041_16840).
* Genistin => Genistein. Genistin + H2O <=> Genistein + beta-D-Glucose (R13052, EC 3.2.1.21). Catalysed by beta-glucosidase: prwr041_04350, prwr041_07110, prwr041_11960, prwr041_11970, prwr041_12800, prwr041_12900, prwr041_13590, prwr041_15770, xloA.
* Rutin => Isoquercitrin. Rutin + H2O <=> Isoquercitrin + beta-L-Rhamnose (R13063, EC 3.2.1.40). Catalysed by alpha-L-rhamnosidase: prwr041_07570, prwr041_23120.
* Isoquercitrin => Quercetin. Isoquercitrin + H2O <=> Quercetin + beta-D-Glucose (R13065, EC 3.2.1.21). Catalysed by beta-glucosidase: prwr041_04350, prwr041_07110, prwr041_11960, prwr041_11970, prwr041_12800, prwr041_12900, prwr041_13590, prwr041_15770, xloA.
* Naringin => Naringenin 7-O-beta-D-glucoside. Naringin + H2O <=> Naringenin 7-O-beta-D-glucoside + beta-L-Rhamnose (R13064, EC 3.2.1.40). Catalysed by alpha-L-rhamnosidase: prwr041_07570, prwr041_23120.
* Naringenin 7-O-beta-D-glucoside => Naringenin. Naringenin 7-O-beta-D-glucoside + H2O <=> Naringenin + beta-D-Glucose (R13081, EC 3.2.1.21). Catalysed by beta-glucosidase: prwr041_04350, prwr041_07110, prwr041_11960, prwr041_11970, prwr041_12800, prwr041_12900, prwr041_13590, prwr041_15770, xloA.
